One subsystem of EMBL GEMs Auraticoccus monumenti MON 2 2, a genome-scale metabolic model of Auraticoccus monumenti MON 2 2: 5 reactions and 4 genes.
The model file names no subsystems; reactions are grouped by the subsystem or pathway that their identifiers have in BiGG, VMH, KEGG or MetaCyc, so a group may be only a fragment of its pathway.

- 3-(4-Hydroxyphenyl)pyruvate + O2 -> CO2 + Homogentisate in the cytosol. 4 Hydroxyphenylpyruvateoxygen oxidoreductase (EC 1.13.11.27), encoded by WP_090593439.1.
- O2 + Homogentisate -> H+ + 4 Maleylacetoacetate in the cytosol. Homogentisateoxygen 1 2 oxidoreductase  decyclizing (EC 1.13.11.5), no gene assigned.
- 4 Maleylacetoacetate -> 4 Fumarylacetoacetate in the cytosol. Maleylacetoacetate isomerase (EC 5.2.1.2), no gene assigned.
- H2O + 4 Fumarylacetoacetate -> Acetoacetate + Fumarate + H+ in the cytosol. Fumarylacetoacetase (EC 3.7.1.2), encoded by WP_090590169.1.
- 2-Hydroxyhepta-2-4-dienedioate <-> 2-Oxohept-3-ene-1,7-dioate in the cytosol. 2-hydroxyhepta-2,4-diene-1,7-dioate isomerase, encoded by WP_090594086.1 or WP_090595080.1.

Subsystem: Tyrosine metabolism